fatty acid β-oxidation IV (unsaturated, even number)

Organism: Zea mays
Source: MaizeCyc Gramene table (computationally predicted pathway/genome database)
The source copy stores no step order; order and directions below are inferred from shared metabolites.

Reaction steps:
1. a (3E)-3-enoyl-CoA <=> a (2E)-2-enoyl-CoA (EC 5.3.3.8; RXN-7836)
   enzyme: Dodecenoyl-CoA isomerase, encoded by GBWI-73234, GBWI-54730, GBWI-63841
   enzyme: Enoyl-CoA hydratase, encoded by GBWI-57041
2. a 2,3,4-saturated (3S)-3-hydroxyacyl-CoA <=> a (2E)-2-enoyl-CoA + H2O (EC 4.2.1.17; ENOYL-COA-HYDRAT-RXN)
   enzyme: Enoyl-CoA hydratase 2, encoded by GBWI-54955, GBWI-67817, GBWI-73585, GBWI-83501, GBWI-67818, GBWI-54539
   enzyme: Enoyl-CoA hydratase, encoded by GBWI-57041, GBWI-63167
   enzyme: Long-chain-3-hydroxyacyl-CoA dehydrogenase, encoded by GBWI-66738, GBWI-66739, GBWI-72421
3. a (2E)-2-enoyl-CoA + H2O => a 2,3,4-saturated (3R)-3-hydroxyacyl-CoA (EC 4.2.1.119; RXN-7699)
   enzyme: Enoyl-CoA hydratase 2, encoded by GBWI-54955, GBWI-67817, GBWI-73585, GBWI-83501, GBWI-67818, GBWI-72201, GBWI-54539, GBWI-59915
   enzyme: Fatty-acid synthase, encoded by GBWI-80775
   enzyme: Long-chain-3-hydroxyacyl-CoA dehydrogenase, encoded by GBWI-66738, GBWI-66739, GBWI-72421
   follows step 1
4. a (2Z)-2-enoyl-CoA + H2O => a 2,3,4-saturated (3R)-3-hydroxyacyl-CoA (EC 4.2.1.17; RXN-7838)
   enzyme: Enoyl-CoA hydratase 2, encoded by GBWI-54955, GBWI-67817, GBWI-73585, GBWI-83501, GBWI-67818, GBWI-54539
   enzyme: Enoyl-CoA hydratase, encoded by GBWI-57041, GBWI-63167
   enzyme: Long-chain-3-hydroxyacyl-CoA dehydrogenase, encoded by GBWI-66738, GBWI-66739, GBWI-72421

Genes (17): GBWI-73234, GBWI-57041, GBWI-54730, GBWI-63841, GBWI-54955, GBWI-66738, GBWI-66739, GBWI-67817, GBWI-73585, GBWI-83501, GBWI-67818, GBWI-72421, GBWI-63167, GBWI-54539, GBWI-80775, GBWI-72201, GBWI-59915

Identifier: PWY-5138
Synonyms: fatty acid β-oxidation IV (unsaturated, even number)
Pathway class: Fatty Acid Degradation
Evidence in the reference record: computational

Summary (from the reference record of this pathway):
Some of the most prevalent fatty acids in lipid storage tissues, such as linoleate and α-linolenate, contain cis-double bonds on even-numbered carbons. When such fatty acids are processed by the first enzyme of the core β-oxidation pathway, short-chain acyl-CoA oxidase (see fatty acid β-oxidation II (core pathway)), they are converted into a (2E,4Z)-2,4-dienoyl-CoA. This intermediate cannot proceed directly through the core β-oxidation pathway, and must be processed via either of two alternative routes. In the first route a (2E,4Z)-2,4-dienoyl-CoA enters the so called reductase/isomerase pathway, which involves the enzymes 2,4-dienoyl-CoA reductase and delta-3, delta2-enoyl-CoA isomerase. In this route the dienoyl-CoA is converted to a (2E)-2-enoyl-CoA, which can be processed further by the core β-oxidation pathway. Alternatively, a (2E,4Z)-2,4-dienoyl-CoA can be converted to a (2Z)-2-enoyl-CoA through one more cycle of core beta-oxidation pathway. A cis-2-enoyl-CoA cannot be completely degraded via the core β-oxidation pathway since its hydratation yields a 2,3,4-saturated (3R)-3-hydroxyacyl-CoA which is not a substrate for ENZRXN-12592. Thus, the D-3-hydroxyacyl-CoA enters the so called epimerase pathway that involves converting a 2,3,4-saturated (3R)-3-hydroxyacyl-CoA to a 2,3,4-saturated (3S)-3-hydroxyacyl-CoA by ENZRXN-12606. Alternatively, this conversion can be performed by two stereo-specific enoyl-CoA hydratases. The L-3-hydroxyacyl-CoA then returns to the core β-oxidation pathway for complete degradation. The ENZRXN-12609 and ENZRXN-12606 activities, together with two enzyme activities also found in the core β-oxidation pathway, namely ENZRXN-12601 (2-enoyl-CoA hydratase I) and ENZRXN-12592, are attributed to a single multifunctional protein (MFP). Studies in Cucumis sativus cotyledon suggested the epimerase pathway is much more effective than the reductase/isomerase pathway [PMID 1879422], whereas studies in Arabidopsis thaliana indicated that both pathways have a similar contribution [PMID 11080293].
